Gut microbiome atlas model msp_1501: Riboflavin metabolism
Organism: unclassified Lachnospiraceae (metagenomic species pangenome msp_1501)
9 reactions.
The model file names no subsystems; reactions are grouped by the subsystem or pathway that their identifiers have in BiGG, VMH, KEGG or MetaCyc, so a group may be only a fragment of its pathway.

1. GTP 7,8-8,9-dihydrolase (pyrophosphate-forming), EC 3.5.4.25
   3 H2O + GTP -> PPi + Formate + H+ + 2,5-Diamino-6-(5'-phosphoribosylamino)-4-pyrimidineone  (cytosol)

2. 2,5-Diamino-6-hydroxy-4-(5-phosphoribosylamino)-pyrimidine, EC 3.5.4.26
   H2O + H+ + 2,5-Diamino-6-(5'-phosphoribosylamino)-4-pyrimidineone -> NH3 + 5-Amino-6--5-phosphoribosylaminouracil  (cytosol)

3. 5-amino-6-(5-phosphoribitylamino)uracil:NADP+ 1'-oxidoreductase, EC 1.1.1.193
   NADPH + H+ + 5-Amino-6--5-phosphoribosylaminouracil -> NADP + 5-Amino-6--5-phosphoribitylaminouracil  (cytosol)

4. pyrimidine phosphatase, EC 3.1.3.-
   H2O + 5-Amino-6--5-phosphoribitylaminouracil -> Phosphate + H+ + 4--1-D-Ribitylamino-5-aminouracil  (cytosol)

5. 6,7-Dimethyl-8-(1-D-ribityl)lumazine:6,7-dimethyl-8-(1-D-ribityl), EC 2.5.1.9
   4--1-D-Ribitylamino-5-aminouracil + 3-4-dihydroxy-2-butanone4-phosphate <-> 2 H2O + Phosphate + H+ + 6-7-Dimethyl-8--1-D-ribityllumazine  (cytosol)

6. ATP:riboflavin 5'-phosphotransferase, EC 2.7.1.26
   ATP + Riboflavin -> ADP + FMN  (cytosol)

7. FAD nucleotidohydrolase, EC 3.6.1.9, 3.6.1.18
   AMP + FMN -> H2O + FAD  (cytosol)

8. ATP:FMN adenylyltransferase, EC 2.7.7.2
   ATP + FMN -> PPi + FAD  (cytosol)

9. 3,4-Dihydroxy-2-butanone 4-phosphate synthase, EC 4.1.99.12
   D-Ribulose5-phosphate -> Formate + H+ + 3-4-dihydroxy-2-butanone4-phosphate  (cytosol)